Organism: Physcomitrium patens
Source: MapMan bin assignment (MapMan store resource 542)

Genes assigned to this bin (1):
- pp3c20_22770v3.1

MapMan bin: Protein homeostasis > proteolysis > serine-type peptidase activities > S33-class prolyl aminopeptidase families > prolyl aminopeptidase (PAP2)
Identifier: 19.4.2.11.2
Parent bin: Protein homeostasis > proteolysis > serine-type peptidase activities > S33-class prolyl aminopeptidase families
